# Lysosome - Shewanella maritima
KEGG pathway smai04142
Organism: Shewanella maritima (Prokaryotes > Bacteria > other Gammaproteobacteria > Shewanella)
The steps and any description are KEGG's general ones. This genome's genes are matched to them by orthology.
Class: Cellular Processes > Transport and catabolism

[Genes]
* EXU30_10650: DUF1211 domain-containing protein [K24915]
* EXU30_03080: beta-N-acetylhexosaminidase [K12373; EC 3.2.1.52]
